L-phenylalanine biosynthesis in Prevotella heparinolytica

Class: Amino-acid biosynthesis. Proteins placed by automatic annotation (unreviewed entries).

Sub-pathway: phenylpyruvate from prephenate
Step 1 of 1: prephenate dehydratase (EC 4.2.1.51). Genes: EII33_00365 (A0A3P2AGK3)
  prephenate + H(+) = 3-phenylpyruvate + CO2 + H2O [RHEA:21648]
